Carbohydrate-active enzymes of one genome, by CAZy family (locus or protein name [GenBank protein]).
Glycoside Hydrolases (GH) in 53 proteins; GlycosylTransferases (GT) in 27 proteins; Carbohydrate Esterases (CE) in 11 proteins; Carbohydrate-Binding Modules (CBM) in 6 proteins

GH1 (9): CD0389 [CAJ67210.1]; CD0818 [CAJ67652.1]; CD3079 [CAJ69971.1]; CD3095 [CAJ69987.1]; CD3096 [CAJ69988.1]; CD3115 [CAJ70007.1]; CD3124 [CAJ70017.1]; CD3130 [CAJ70023.1]; CD3136 [CAJ70029.1]
GH4 (6): CD0864 [CAJ67697.1]; CD1338 [CAJ68196.1]; CD2509 [CAJ69395.1]; CD2882 [CAJ69770.1]; CD3060 [CAJ69952.1]; CDIF630_01494 (GlvG) [AJP11036.1]
GH5 (2): CD0032 [CAJ66846.1]; CD2546 [CAJ69433.1]
GH13 (3): CD0468 [CAJ67296.1]; CD0886 [CAJ67719.1]; CD3091 [CAJ69983.1]
GH18 (1): bifunctional peroxiredoxin-chitinase (CotE;CD1433) [CAJ68298.1]
GH23 (6): CD0226 [CAJ67047.1]; CD0372 / CD630_03720 [CAJ67194.1]; CD0504 [CAJ67335.1]; CD1130 [CAJ67982.1]; CD3336 [CAJ70234.1]; CD3380 [CAJ70282.1]
GH31 (1): CD3071 [CAJ69963.1]
GH32 (1): CD1805 [CAJ68675.1]
GH38 (3): CD2569 [CAJ69458.1]; CD3012 [CAJ69906.1]; CD3085 [CAJ69977.1]
GH43+CBM91 (1): CD0033 [CAJ66847.1]
GH65 (2): CD2188 [CAJ69072.1]; CD3129 [CAJ70022.1]
GH73 (5): CD1034 [CAJ67875.1]; peptidoglycan hydrolase with β-N-acetylglucosaminidase specificity (AcD;CD1304) [CAJ68161.1]; CD2187 [CAJ69071.1]; CDIF630_01095 [AJP10647.1]; CDIF630_03175 [AJP12655.1]
GH113 (2): CDIF630_01168 [AJP10718.1]; CD630_10320 [CAJ67873.1]
GH123 (2): CDIF630_02799 [AJP12294.1]; CD630_25470 [CAJ69434.1]
GH170 (4): CDIF630_03331 [AJP12810.1]; CD630_30470 [CAJ69940.1]; CDIF630_03968 [AJP13426.1]; CD630_36440 [CAJ70552.1]
GH190 (2): lytic transglycosylase (SleC;CD0551;CD630_05510) [CAJ67384.1]; CDIF630_00664 (SleC) [AJP10228.1]
GHnc (1): CD2193 [CAJ69077.1]
GT1 (1): CD3119 [CAJ70011.1]
GT2 (9): CD0240 [CAJ67061.1]; CD1030 [CAJ67871.1]; CD1217 [CAJ68071.1]; CD2545 [CAJ69432.1]; CD2772 [CAJ69660.1]; CD2773 [CAJ69661.1]; CD2774 [CAJ69662.1]; CD2776 [CAJ69664.1]; CD3350 [CAJ70249.1]
GT4 (2): CD0843 [CAJ67677.1]; CD2770 [CAJ69658.1]
GT5 (1): CD0884 [CAJ67717.1]
GT28 (4): CD0019 [CAJ66833.1]; CD1344 [CAJ68202.1]; CD2651 [CAJ69537.1]; CD2725 [CAJ69612.1]
GT32 (1): CD2778 [CAJ69666.1]
GT35 (1): CD0885 [CAJ67718.1]
GT44 (2): CD0660 (ToxB) [CAJ67492.1]; toxin A / UDP-Glc : Rap2A α-glucosyltransferase (TcdA;CD0663) [CAJ67494.1]
GT51 (2): CD0781 [CAJ67615.1]; CD2393 [CAJ69278.1]
GT119 (2): CD630_26520 (SpovE) [CAJ69538.1]; CDIF630_01299 (MrdB) [AJP10843.1]
GT125 (2): CDIF630_03040 [AJP12524.1]; CD630_27770 [CAJ69665.1]
CE4 (9): CD1430 [CAJ68295.1]; CD1444 [CAJ68309.1]; CD1522 [CAJ68387.1]; CD1556 [CAJ68421.1]; CD2598 [CAJ69488.1]; CD2719 [CAJ69606.1]; CD2724 [CAJ69611.1]; CD3248 [CAJ70145.1]; CD3257 [CAJ70154.1]
CE9 (2): CD3453 [CAJ70356.1]; CD630_10100 (NagA) [AJP10696.1]
CBM34+GH13 (1): CD2190 [CAJ69074.1]
CBM48+GH13 (1): CD2526 [CAJ69413.1]
CBM50 (3): CDIF630_01094 [AJP10646.1]; CDIF630_03176 [AJP12656.1]; CDIF630_03887 [AJP13347.1]

This is Clostridioides difficile 630.